Guanine degradation in Psychrobacillus soli

Class: Purine metabolism. Proteins placed by automatic annotation (unreviewed entries).

Sub-pathway: xanthine from guanine
Step 1 of 1: guanine deaminase (EC 3.5.4.3). Genes: guaD (FG383_03295, A0A544TKA6)
  guanine + H2O + H(+) = xanthine + NH4(+) [RHEA:14665]
